Pathway: Terpenoid backbone biosynthesis - Halomonas halophila
KEGG pathway hhao00900
Organism: Halomonas halophila (Prokaryotes > Bacteria > other Gammaproteobacteria > Halomonas)
Genes are placed on KEGG's reference pathway by orthology. The organism may not use every step.
Class: Metabolism > Metabolism of terpenoids and polyketides

Terpenoids, also known as isoprenoids, are a large class of natural products consisting of isoprene (C5) units. There are two biosynthetic pathways, the mevalonate pathway and the non-mevalonate pathway or the MEP/DOXP pathway, for the terpenoid building blocks: isopentenyl diphosphate (IPP) and dimethylallyl diphosphate (DMAPP). The action of prenyltransferases then generates higher-order building blocks: geranyl diphosphate (GPP), farsenyl diphosphate (FPP), and geranylgeranyl diphosphate (GGPP), which are the precursors of monoterpenoids (C10), sesquiterpenoids (C15), and diterpenoids (C20), respectively. Condensation of these building blocks gives rise to the precursors of sterols (C30) and carotenoids (C40). The MEP/DOXP pathway is absent in higher animals and fungi, but in green plants the MEP/DOXP and mevalonate pathways co-exist in separate cellular compartments. The MEP/DOXP pathway, operating in the plastids, is responsible for the formation of essential oil monoterpenes and linalyl acetate, some sesquiterpenes, diterpenes, and carotenoids and phytol. The mevalonate pathway, operating in the cytosol, gives rise to triterpenes, sterols, and most sesquiterpenes.

C5 isoprenoid biosynthesis, non-mevalonate pathway (module M00096, partly present):
1) D-Glyceraldehyde 3-phosphate + Pyruvate <=> 1-Deoxy-D-xylulose 5-phosphate. Pyruvate + D-Glyceraldehyde 3-phosphate <=> 1-Deoxy-D-xylulose 5-phosphate + CO2 (R05636, EC 2.2.1.7). Catalysed by 1-deoxy-D-xylulose-5-phosphate synthase: dxs (QWG60_00375).
2) 1-Deoxy-D-xylulose 5-phosphate => 2-C-Methyl-D-erythritol 4-phosphate. 2-C-Methyl-D-erythritol 4-phosphate + NADP+ <=> 1-Deoxy-D-xylulose 5-phosphate + NADPH + H+ (R05688, EC 1.1.1.267). Catalysed by 1-deoxy-D-xylulose-5-phosphate reductoisomerase: ispC (QWG60_14450).
3) 2-C-Methyl-D-erythritol 4-phosphate => 4-(Cytidine 5'-diphospho)-2-C-methyl-D-erythritol. 2-C-Methyl-D-erythritol 4-phosphate + CTP <=> 4-(Cytidine 5'-diphospho)-2-C-methyl-D-erythritol + Diphosphate (R05633, EC 2.7.7.60). Catalysed by 2-C-methyl-D-erythritol 4-phosphate cytidylyltransferase: ispD (QWG60_03690).
4) 4-(Cytidine 5'-diphospho)-2-C-methyl-D-erythritol => 2-Phospho-4-(cytidine 5'-diphospho)-2-C-methyl-D-erythritol. 4-(Cytidine 5'-diphospho)-2-C-methyl-D-erythritol + ATP <=> 2-Phospho-4-(cytidine 5'-diphospho)-2-C-methyl-D-erythritol + ADP (R05634, EC 2.7.1.148). Catalysed by 4-diphosphocytidyl-2-C-methyl-D-erythritol kinase: ispE (QWG60_11325).
5) 2-Phospho-4-(cytidine 5'-diphospho)-2-C-methyl-D-erythritol => 2-C-Methyl-D-erythritol 2,4-cyclodiphosphate. 2-Phospho-4-(cytidine 5'-diphospho)-2-C-methyl-D-erythritol <=> 2-C-Methyl-D-erythritol 2,4-cyclodiphosphate + CMP (R05637, EC 4.6.1.12). Catalysed by 2-C-methyl-D-erythritol 2,4-cyclodiphosphate synthase: ispF (QWG60_03695).
6) 2-C-Methyl-D-erythritol 2,4-cyclodiphosphate => 1-Hydroxy-2-methyl-2-butenyl 4-diphosphate. 2-C-Methyl-D-erythritol 2,4-cyclodiphosphate + 2 Reduced ferredoxin <=> 1-Hydroxy-2-methyl-2-butenyl 4-diphosphate + H2O + 2 Oxidized ferredoxin (R08689, EC 1.17.7.1). Catalysed by (E)-4-hydroxy-3-methylbut-2-enyl-diphosphate synthase: ispG (QWG60_02195). Alternatively: 1-Hydroxy-2-methyl-2-butenyl 4-diphosphate + H2O + Oxidized flavodoxin <=> 2-C-Methyl-D-erythritol 2,4-cyclodiphosphate + Reduced flavodoxin (R10859, EC 1.17.7.3). Catalysed by (E)-4-hydroxy-3-methylbut-2-enyl-diphosphate synthase: ispG.
7) 1-Hydroxy-2-methyl-2-butenyl 4-diphosphate => Isopentenyl diphosphate. 1-Hydroxy-2-methyl-2-butenyl 4-diphosphate + 2 Reduced ferredoxin + 2 H+ <=> Isopentenyl diphosphate + 2 Oxidized ferredoxin + H2O (R05884, EC 1.17.7.4). Catalysed by 4-hydroxy-3-methylbut-2-en-1-yl diphosphate reductase: ispH (QWG60_15045).
8) Isopentenyl diphosphate <=> Dimethylallyl diphosphate. Reaction R01123. No gene is listed for this step.

C10-C20 isoprenoid biosynthesis, bacteria (module M00364, partly present):
1) Dimethylallyl diphosphate + Isopentenyl diphosphate => Geranyl diphosphate. Dimethylallyl diphosphate + Isopentenyl diphosphate <=> Diphosphate + Geranyl diphosphate (R01658, EC 2.5.1.1). Catalysed by geranylgeranyl diphosphate synthase, type II: ispA (QWG60_00370).
2) Geranyl diphosphate + Isopentenyl diphosphate => trans,trans-Farnesyl diphosphate. Geranyl diphosphate + Isopentenyl diphosphate <=> Diphosphate + trans,trans-Farnesyl diphosphate (R02003, EC 2.5.1.10). Catalysed by geranylgeranyl diphosphate synthase, type II: ispA.
3) trans,trans-Farnesyl diphosphate + Isopentenyl diphosphate => Geranylgeranyl diphosphate. trans,trans-Farnesyl diphosphate + Isopentenyl diphosphate <=> Diphosphate + Geranylgeranyl diphosphate (R02061, EC 2.5.1.29). Catalysed by geranylgeranyl diphosphate synthase, type II: ispA.

Further reactions:
Acetyl-CoA <=> Acetoacetyl-CoA. 2 Acetyl-CoA <=> CoA + Acetoacetyl-CoA (R00238, EC 2.3.1.9). Catalysed by acetyl-CoA C-acetyltransferase: QWG60_06690, QWG60_15670.
trans-Anhydromevalonate 5-phosphate => Isopentenyl phosphate. trans-Anhydromevalonate 5-phosphate <=> Isopentenyl phosphate + CO2 (R12895, EC 4.1.1.126). Catalysed by flavin prenyltransferase: QWG60_06865.
1-Hydroxy-2-methyl-2-butenyl 4-diphosphate => Dimethylallyl diphosphate. Dimethylallyl diphosphate + 2 Oxidized ferredoxin + H2O <=> 1-Hydroxy-2-methyl-2-butenyl 4-diphosphate + 2 Reduced ferredoxin + 2 H+ (R08210, EC 1.17.7.4). Catalysed by 4-hydroxy-3-methylbut-2-en-1-yl diphosphate reductase: ispH.
trans,trans-Farnesyl diphosphate => di-trans,poly-cis-Undecaprenyl diphosphate. trans,trans-Farnesyl diphosphate + 8 Isopentenyl diphosphate <=> di-trans,poly-cis-Undecaprenyl diphosphate + 8 Diphosphate (R06447, EC 2.5.1.31). Catalysed by undecaprenyl diphosphate synthase: uppS (QWG60_14460).
trans,trans-Farnesyl diphosphate => all-trans-Octaprenyl diphosphate. trans,trans-Farnesyl diphosphate + 5 Isopentenyl diphosphate <=> all-trans-Octaprenyl diphosphate + 5 Diphosphate (R09248, EC 2.5.1.90). Catalysed by octaprenyl-diphosphate synthase: ispB (QWG60_15100).

Compounds on the reference map, across all species:
Pyruvate; Acetyl-CoA; D-Glyceraldehyde 3-phosphate; Isopentenyl diphosphate; Dimethylallyl diphosphate; Acetoacetyl-CoA; Geranyl diphosphate; Geranylgeranyl diphosphate; (S)-3-Hydroxy-3-methylglutaryl-CoA; (R)-Mevalonate; trans,trans-Farnesyl diphosphate; (R)-5-Phosphomevalonate; (2E,6E)-Farnesol; (R)-5-Diphosphomevalonate; all-trans-Hexaprenyl diphosphate; cis-1,4-Polyisoprene; 2-trans,6-trans-Farnesal; all-trans-Nonaprenyl diphosphate; all-trans-Octaprenyl diphosphate; all-trans-Heptaprenyl diphosphate; Protein C-terminal S-farnesyl-L-cysteine; di-trans,poly-cis-Undecaprenyl diphosphate; Protein C-terminal S-farnesyl-L-cysteine methyl ester; Phytyl diphosphate; ditrans,polycis-Polyprenyl diphosphate; Polyprenol; 2-C-Methyl-D-erythritol 4-phosphate; 4-(Cytidine 5'-diphospho)-2-C-methyl-D-erythritol; 2-Phospho-4-(cytidine 5'-diphospho)-2-C-methyl-D-erythritol; 1-Deoxy-D-xylulose 5-phosphate; 2-C-Methyl-D-erythritol 2,4-cyclodiphosphate; 1-Hydroxy-2-methyl-2-butenyl 4-diphosphate; Isoprene; 2-cis,6-trans-Farnesyl diphosphate; all-trans-Decaprenyl diphosphate; trans,octacis-Decaprenyl diphosphate; Farnesylcysteine; 2-cis,6-cis-Farnesyl diphosphate; tritrans,heptacis-Undecaprenyl diphosphate; trans,polycis-Polyprenyl diphosphate; S-Farnesyl protein; trans,trans-Farnesyl phosphate; Isopentenyl phosphate; (R)-Mevalonate 3-phosphate; (R)-Mevalonate 3,5-bisphosphate; trans-Anhydromevalonate 5-phosphate

Related pathways:
Glycolysis / Gluconeogenesis; Ubiquinone and other terpenoid-quinone biosynthesis; Cysteine and methionine metabolism
